# Phenylalanine, tyrosine and tryptophan biosynthesis - Lacipirellula parvula
KEGG pathway lpav00400
Organism: Lacipirellula parvula (Prokaryotes > Bacteria > Planctomycetota > Lacipirellula)
The steps and any description are KEGG's general ones. This genome's genes are matched to them by orthology.
Class: Metabolism > Amino acid metabolism

## Shikimate pathway, phosphoenolpyruvate + erythrose-4P => chorismate (module M00022, complete in this genome)
Step 1: Phosphoenolpyruvate + D-Erythrose 4-phosphate => 2-Dehydro-3-deoxy-D-arabino-heptonate 7-phosphate. Phosphoenolpyruvate + D-Erythrose 4-phosphate + H2O <=> 2-Dehydro-3-deoxy-D-arabino-heptonate 7-phosphate + Orthophosphate (R01826, EC 2.5.1.54). Catalysed by 3-deoxy-7-phosphoheptulonate synthase: PLANPX_2088, PLANPX_3674.
Step 2: 2-Dehydro-3-deoxy-D-arabino-heptonate 7-phosphate => 3-Dehydroquinate. 2-Dehydro-3-deoxy-D-arabino-heptonate 7-phosphate <=> 3-Dehydroquinate + Orthophosphate (R03083, EC 4.2.3.4). Catalysed by 3-dehydroquinate synthase: PLANPX_5896.
Step 3: 3-Dehydroquinate <=> 3-Dehydroshikimate. 3-Dehydroquinate <=> 3-Dehydroshikimate + H2O (R03084, EC 4.2.1.10). Catalysed by 3-dehydroquinate dehydratase / shikimate dehydrogenase: PLANPX_3689.
Step 4: 3-Dehydroshikimate <=> Shikimate. Shikimate + NADP+ <=> 3-Dehydroshikimate + NADPH + H+ (R02413, EC 1.1.1.25). Catalysed by 3-dehydroquinate dehydratase / shikimate dehydrogenase: PLANPX_3689.
Step 5: Shikimate => Shikimate 3-phosphate. ATP + Shikimate <=> ADP + Shikimate 3-phosphate (R02412, EC 2.7.1.71). Catalysed by shikimate kinase: PLANPX_3690.
Step 6: Shikimate 3-phosphate <=> 5-O-(1-Carboxyvinyl)-3-phosphoshikimate. Phosphoenolpyruvate + Shikimate 3-phosphate <=> Orthophosphate + 5-O-(1-Carboxyvinyl)-3-phosphoshikimate (R03460, EC 2.5.1.19). Catalysed by 3-phosphoshikimate 1-carboxyvinyltransferase: PLANPX_3105.
Step 7: 5-O-(1-Carboxyvinyl)-3-phosphoshikimate => Chorismate. 5-O-(1-Carboxyvinyl)-3-phosphoshikimate <=> Chorismate + Orthophosphate (R01714, EC 4.2.3.5). Catalysed by chorismate synthase: PLANPX_4942.

## Tryptophan biosynthesis, chorismate => tryptophan (module M00023, partly present)
Step 1: Chorismate => Anthranilate. Chorismate + Ammonia <=> Anthranilate + Pyruvate + H2O (R00985, EC 4.1.3.27). Catalysed by anthranilate synthase component I: PLANPX_4323. Alternatively: Chorismate + L-Glutamine <=> Anthranilate + Pyruvate + L-Glutamate (R00986, EC 4.1.3.27). Catalysed by anthranilate synthase component I: PLANPX_4323.
Step 2: Anthranilate <=> N-(5-Phospho-D-ribosyl)anthranilate. N-(5-Phospho-D-ribosyl)anthranilate + Diphosphate <=> Anthranilate + 5-Phospho-alpha-D-ribose 1-diphosphate (R01073, EC 2.4.2.18). Catalysed by anthranilate phosphoribosyltransferase: PLANPX_4670.
Step 3: N-(5-Phospho-D-ribosyl)anthranilate <=> 1-(2-Carboxyphenylamino)-1-deoxy-D-ribulose 5-phosphate (R03509, EC 5.3.1.24). Catalysed by phosphoribosylanthranilate isomerase: PLANPX_1362.
Step 4: 1-(2-Carboxyphenylamino)-1-deoxy-D-ribulose 5-phosphate <=> Indoleglycerol phosphate. 1-(2-Carboxyphenylamino)-1-deoxy-D-ribulose 5-phosphate <=> Indoleglycerol phosphate + CO2 + H2O (R03508, EC 4.1.1.48). Catalysed by indole-3-glycerol phosphate synthase: PLANPX_1154.
Step 5: Indoleglycerol phosphate <=> L-Tryptophan. L-Serine + Indoleglycerol phosphate <=> L-Tryptophan + D-Glyceraldehyde 3-phosphate + H2O (R02722, EC 4.2.1.20). Catalysed by tryptophan synthase alpha chain: PLANPX_0617; tryptophan synthase beta chain: PLANPX_0619.

## Phenylalanine biosynthesis, chorismate => phenylpyruvate => phenylalanine (module M00024, partly present)
Step 1: Chorismate <=> Prephenate (R01715, EC 5.4.99.5). Catalysed by chorismate mutase: PLANPX_1624; chorismate mutase / prephenate dehydratase: PLANPX_2094.
Step 2: Prephenate => Phenylpyruvate. Prephenate <=> Phenylpyruvate + H2O + CO2 (R01373, EC 4.2.1.51). Catalysed by chorismate mutase / prephenate dehydratase: PLANPX_2094.
Step 3: Phenylpyruvate <=> L-Phenylalanine. L-Phenylalanine + 2-Oxoglutarate <=> Phenylpyruvate + L-Glutamate (R00694, EC 2.6.1.1, 2.6.1.9). Catalysed by aspartate aminotransferase: PLANPX_5791; histidinol-phosphate aminotransferase: PLANPX_3665.

## Further reactions
- 3-(4-Hydroxyphenyl)pyruvate <=> L-Tyrosine. L-Tyrosine + 2-Oxoglutarate <=> 3-(4-Hydroxyphenyl)pyruvate + L-Glutamate (R00734, EC 2.6.1.1, 2.6.1.9). Catalysed by aspartate aminotransferase: PLANPX_5791; histidinol-phosphate aminotransferase: PLANPX_3665.
- L-Arogenate => L-Phenylalanine. L-Arogenate <=> L-Phenylalanine + H2O + CO2 (R00691, EC 4.2.1.51). Catalysed by chorismate mutase / prephenate dehydratase: PLANPX_2094.
- Indoleglycerol phosphate <=> Indole. Indoleglycerol phosphate <=> Indole + D-Glyceraldehyde 3-phosphate (R02340, EC 4.2.1.20). Catalysed by tryptophan synthase alpha chain: PLANPX_0617; tryptophan synthase beta chain: PLANPX_0619.
- Indole => L-Tryptophan. L-Serine + Indole <=> L-Tryptophan + H2O (R00674, EC 4.2.1.20). Catalysed by tryptophan synthase alpha chain: PLANPX_0617; tryptophan synthase beta chain: PLANPX_0619.

## Modules complete in this genome
- Shikimate pathway, phosphoenolpyruvate + erythrose-4P => chorismate (M00022)
